Organism: Pelagirhabdus alkalitolerans. Proteins placed by automatic annotation (unreviewed entries).

Member: mannonate dehydratase (EC 4.2.1.8). Genes: uxuA (SAMN05421734_105132, A0A1G6JUT5)
  D-mannonate = 2-dehydro-3-deoxy-D-gluconate + H2O [RHEA:20097]
Member: glucuronate isomerase (EC 5.3.1.12). Genes: uxaC (SAMN05421734_105128, A0A1G6JT17)
  aldehydo-D-galacturonate = keto-D-tagaturonate [RHEA:27702]
  D-glucuronate = D-fructuronate [RHEA:13049]

Pathway: pentose and glucuronate interconversion (carbohydrate metabolism) in Pelagirhabdus alkalitolerans.
